Gut microbiome atlas model msp_1240: D-Glutamine and D-glutamate metabolism
Organism: unclassified Holdemanella (metagenomic species pangenome msp_1240)
3 reactions.
The model file names no subsystems; reactions are grouped by the subsystem or pathway that their identifiers have in BiGG, VMH, KEGG or MetaCyc, so a group may be only a fragment of its pathway.

1. L-Glutamate racemase, EC 5.1.1.3
   L-Glutamate <-> D-Glutamate  (cytosol)

2. UDP-N-acetylmuramoyl-L-alanine:D-glutamate ligase(ADP-forming), EC 6.3.2.9
   ATP + D-Glutamate + UDP-N-acetylmuramoyl-L-alanine -> ADP + Phosphate + H+ + UDP-N-acetylmuramoyl-L-alanyl-D-glutamate  (cytosol)

3. UDP-N-acetylmuramate:L-alanine ligase (ADP-forming), EC 6.3.2.8
   ATP + L-Alanine + UDP-MurNAc -> ADP + Phosphate + H+ + UDP-N-acetylmuramoyl-L-alanine  (cytosol)